Organism: Toxocara canis. Proteins placed by automatic annotation (unreviewed entries).

Other members. Genes: MVK (Tcan_15039, A0A0B2VSJ7), Pmvk (Tcan_16441, A0A0B2W4N5), A0A183UII3, A0A183URL0

Pathway: isopentenyl diphosphate biosynthesis via mevalonate pathway (isoprenoid biosynthesis) in Toxocara canis.
